Pathway: Flagellar assembly - Streptococcus australis
KEGG pathway saup02040
Organism: Streptococcus australis (Prokaryotes > Bacteria > Bacilli > Streptococcus)
Genes are placed on KEGG's reference pathway by orthology. The organism may not use every step.
Class: Cellular Processes > Cell motility

## Genes
* tcyA (NCTC3168_01171): L-cystine ABC transporter substrate-binding component [K02424]
* sigA (NCTC3168_01970): RNA polymerase sigma factor RpoD [K03086]
